A KEGG organism pathway
Organism: Gordonia bronchialis (Prokaryotes > Bacteria > Actinomycetota > Gordonia)
Derived from the reference map by orthology, which does not show that the pathway is active here.

Genes
Gbro_3686: preprotein translocase, SecY subunit [K03076]
Gbro_1110: preprotein translocase, SecE subunit [K03073]
Gbro_2366: preprotein translocase, SecG subunit [K03075]
Gbro_2304: protein-export membrane protein SecD [K03072]
Gbro_2305: protein-export membrane protein SecF [K03074]
Gbro_2303: preprotein translocase, YajC subunit [K03210]
Gbro_4861: membrane protein insertase, YidC/Oxa1 family [K03217]
Gbro_2778: SecA DEAD domain protein [K03070; EC 7.4.2.8]
Gbro_3628: preprotein translocase, SecA subunit [K03070; EC 7.4.2.8]
Gbro_2081: signal recognition particle protein [K03106; EC 3.6.5.4]
ffs (Gbro_R0009): SRP RNA; RNA component of signal recognitionparti cle [K01983]
Gbro_2077: signal recognition particle-docking protein FtsY [K03110]
Gbro_3043: ATPase involved in chromosome partitioning-like protein [K01551; EC 7.3.2.7, 7.3.-.-]
Gbro_2468: twin-arginine translocation protein, TatA/E family subunit [K03116]
Gbro_1860: twin-arginine translocation protein, TatB subunit [K03117]
Gbro_2469: Sec-independent protein translocase, TatC subunit [K03118]
Gbro_2091: signal peptidase I [K03100; EC 3.4.21.89]
Gbro_2611: lipoprotein signal peptidase [K03101; EC 3.4.23.36]
Gbro_2655: lipoprotein signal peptidase [K03101; EC 3.4.23.36]
Gbro_2996: lipoprotein signal peptidase [K03101; EC 3.4.23.36]

This pathway is Protein export - Gordonia bronchialis.
KEGG pathway gbr03060
Class: Genetic Information Processing > Folding, sorting and degradation
